# Cellular respiration > tricarboxylic acid cycle > succinate dehydrogenase complex > components > component SDH5

Organism: Panicum hallii
Source: MapMan bin assignment (PLAZA 5.0)

Genes assigned to this bin (1):
- Pahal.5G108100

Identifier: 2.3.6.1.5
Parent bin: Cellular respiration > tricarboxylic acid cycle > succinate dehydrogenase complex > components
